Organism: Odoribacter laneus YIT 12061. Proteins placed by automatic annotation (unreviewed entries).

Member: UDP-glucose 4-epimerase (EC 5.1.3.2). Genes: HMPREF9449_02073 (H1DJK1)
  UDP-alpha-D-glucose = UDP-alpha-D-galactose [RHEA:22168]

Pathway: galactose metabolism (carbohydrate metabolism) in Odoribacter laneus YIT 12061.
